Pathway: Adipocytokine signaling pathway - Zonotrichia leucophrys gambelii (white-crowned sparrow)
KEGG pathway zle04920
Organism: Zonotrichia leucophrys gambelii (white-crowned sparrow) (Eukaryotes > Animals > Birds > Passeriformes)
Projected from a reference pathway through KEGG orthologs, so not all of it need apply to this organism.
Only part of this genome's gene assignments is listed here.
Class: Organismal Systems > Endocrine system

Interactions and regulation (reference wiring, genes placed by orthology):
- Key: -> activation, -| inhibition, => induced expression, =| repressed expression, --- binding, -+- dissociation, ..> indirect effect, -/- lost interaction, ... state change.
- TNFRSF1A -> TRADD
- TRADD -> TRAF2
- TRAF2 -> MTOR; MAPK10/MAPK8/MAPK9; CHUK/IKBKB/IKBKG (indirect effect)
- MTOR -| IRS1/IRS2/IRS4
- CHUK/IKBKB/IKBKG phosphorylates NFKBIB/NFKBIA/NFKBIE
- CHUK/IKBKB/IKBKG -| IRS1/IRS2/IRS4 (phosphorylation)
- MAPK10/MAPK8/MAPK9 -| IRS1/IRS2/IRS4 (phosphorylation)
- TNFRSF1B -> TRAF2
- NFKB1/RELA -+- NFKBIB/NFKBIA/NFKBIE
- NFKB1/RELA => SOCS3
- SOCS3 -| IRS1/IRS2/IRS4; LEPR; JAK2
- LEPR -> JAK2
- LEPR -> PPARA; STK11 (indirect effect)
- JAK2 -> STAT3; PTPN11 (phosphorylation)
- STAT3 => SOCS3; CPT1A/CPT1B
- STAT3 =| PPARGC1A; AGRP; NPY
- CPT1A/CPT1B is linked to ACSL1 group (ACSL1, ACSL4, ACSL5, ACSL3, ACSL6, ACSBG1, ACSBG2) via Acyl-CoA
- ACSL1 group is linked to Fatty acid (relation type not given)
- PPARA => CPT1A/CPT1B
- PPARA is linked to Long-chain fatty acid (relation type not given)
- STK11 -> PRKAA2 group (PRKAA2, PRKAA1, PRKAB2, PRKAB1, PRKAG2, PRKAG3, PRKAG1, 135459266 [PRKAA]) (phosphorylation)
- PRKAA2 group -> SLC2A1/135460682 [SLC2A4] (indirect effect)
- PRKAA2 group -| PCK1; G6PC2/G6PC3/G6PC1 (indirect effect)
- PRKAA2 group -| ACACB (phosphorylation)
- ACACB is linked to CPT1A/CPT1B via Malonyl-CoA
- PRKCQ -> CHUK/IKBKB/IKBKG; MAPK10/MAPK8/MAPK9
- PRKCQ is linked to Diacylglycerol (relation type not given)
- AKT3/AKT1/AKT2 is linked to N-Acylsphingosine (relation type not given)
- CD36 is linked to Fatty acid (relation type not given)
- LEP -> LEPR
- ADIPOQ -> ADIPOR1/ADIPOR2
- ADIPOR1/ADIPOR2 -> PPARA (indirect effect)
- ADIPOR1/ADIPOR2 --- APPL1
- Calcium cation -> CAMKK2
- CAMKK2 -> PRKAA2 group (phosphorylation)
- RXRA/RXRG is linked to 9-cis-Retinoic acid (relation type not given)

Genes:
- G6PC2 (135450254): glucose-6-phosphatase [K01084; EC 3.1.3.9]
- G6PC3 (135458280): glucose-6-phosphatase [K01084; EC 3.1.3.9]
- G6PC1 (135458553): glucose-6-phosphatase [K01084; EC 3.1.3.9]
- PCK1 (135456372): phosphoenolpyruvate carboxykinase (GTP) [K01596; EC 4.1.1.32]
- ACSL1 (135446576): long-chain-fatty-acid---CoA ligase [K01897; EC 6.2.1.3]
- ACSL4 (135447983): long-chain-fatty-acid---CoA ligase [K01897; EC 6.2.1.3]
- ACSL5 (135449657): long-chain-fatty-acid---CoA ligase [K01897; EC 6.2.1.3]
- ACSL3 (135451524): long-chain-fatty-acid---CoA ligase [K01897; EC 6.2.1.3]
- ACSL6 (135453833): long-chain-fatty-acid---CoA ligase [K01897; EC 6.2.1.3]
- ACACB (135454500): acetyl-CoA carboxylase / biotin carboxylase 2 [K01946; EC 6.4.1.2, 6.3.4.14, 2.1.3.15]
- NFKB1 (135446696): nuclear factor NF-kappa-B p105 subunit [K02580]
- NFKBIB (135461090): NF-kappa-B inhibitor beta [K02581]
- TNFRSF1A (135452564): tumor necrosis factor receptor superfamily member 1A [K03158]
- TRADD (135452931): tumor necrosis factor receptor type 1-associated DEATH domain protein [K03171]
- TRAF2 (135454871): TNF receptor-associated factor 2 [K03173; EC 2.3.2.27]
- MAPK10 (135446814): mitogen-activated protein kinase 8/9/10 (c-Jun N-terminal kinase) [K04440; EC 2.7.11.24]
- MAPK8 (135449374): mitogen-activated protein kinase 8/9/10 (c-Jun N-terminal kinase) [K04440; EC 2.7.11.24]
- MAPK9 (135453475): mitogen-activated protein kinase 8/9/10 (c-Jun N-terminal kinase) [K04440; EC 2.7.11.24]
- JAK2 (135459375): Janus kinase 2 [K04447; EC 2.7.10.2]
- AKT3 (135445789): RAC serine/threonine-protein kinase [K04456; EC 2.7.11.1]
- AKT1 (135448072): RAC serine/threonine-protein kinase [K04456; EC 2.7.11.1]
- AKT2 (135460642): RAC serine/threonine-protein kinase [K04456; EC 2.7.11.1]
- CHUK (135449409): inhibitor of nuclear factor kappa-B kinase subunit alpha [K04467; EC 2.7.11.10]
- STAT3 (135458364): signal transducer and activator of transcription 3 [K04692]
- SOCS3 (135455505): suppressor of cytokine signaling 3 [K04696]
- NFKBIA (135448239): NF-kappa-B inhibitor alpha [K04734]
- RELA (135460342): transcription factor p65 [K04735]
- LEPR (135451166): leptin receptor [K05062]
- TNFRSF1B (135456597): tumor necrosis factor receptor superfamily member 1B [K05141]
- AGRP (135452803): agouti related protein [K05231]
- NPY (135443815): neuropeptide Y [K05232]
- LEP (135442873): leptin [K05424]
- NFKBIE (135445806): NF-kappa-B inhibitor epsilon [K05872]
- CD36 (135442767): CD36 antigen [K06259]
- IRS2 (135445848): insulin receptor substrate 2 [K07187]
- IRS4 (135447985): insulin receptor substrate 2 [K07187]
- 135460682: MFS transporter, SP family, solute carrier family 2 (facilitated glucose transporter), member 4 [K07191]
- PRKAA2 (135450846): 5'-AMP-activated protein kinase, catalytic alpha subunit [K07198; EC 2.7.11.31]
- 135459266: 5'-AMP-activated protein kinase, catalytic alpha subunit [K07198; EC 2.7.11.31]
- PRKAA1 (135459749): 5'-AMP-activated protein kinase, catalytic alpha subunit [K07198; EC 2.7.11.31]
- PRKAB2 (135450814): 5'-AMP-activated protein kinase, regulatory beta subunit [K07199]
- PRKAB1 (135454663): 5'-AMP-activated protein kinase, regulatory beta subunit [K07199]
- PRKAG2 (135443568): 5'-AMP-activated protein kinase, regulatory gamma subunit [K07200]
- PRKAG3 (135450201): 5'-AMP-activated protein kinase, regulatory gamma subunit [K07200]
- PRKAG1 (135459189): 5'-AMP-activated protein kinase, regulatory gamma subunit [K07200]
- PPARGC1A (135447092): alpha peroxisome proliferator-activated receptor gamma coactivator 1-alpha [K07202]
- MTOR (135456547): serine/threonine-protein kinase mTOR [K07203; EC 2.7.11.1]
- IKBKB (135456823): inhibitor of nuclear factor kappa-B kinase subunit beta [K07209; EC 2.7.11.10]
- IKBKG (135461073): inhibitor of nuclear factor kappa-B kinase subunit gamma [K07210]
- PTPN11 (135454619): tyrosine-protein phosphatase non-receptor type 11 [K07293; EC 3.1.3.48]
- PPARA (135460115): peroxisome proliferator-activated receptor alpha [K07294]
- ADIPOQ (135451600): adiponectin [K07296]
- ADIPOR1 (135457986): adiponectin receptor [K07297]
- ADIPOR2 (135459734): adiponectin receptor [K07297]
- STK11 (135458992): serine/threonine-protein kinase 11 [K07298; EC 2.7.11.1]
- SLC2A1 (135456578): MFS transporter, SP family, solute carrier family 2 (facilitated glucose transporter), member 1 [K07299]
- CAMKK2 (135454821): calcium/calmodulin-dependent protein kinase kinase 2 [K07359; EC 2.7.11.17]
- RXRA (135454922): retinoid X receptor alpha [K08524]
- RXRG (135451348): retinoid X receptor gamma [K08526]
- APPL1 (135453066): DCC-interacting protein 13 alpha [K08733]
- CPT1A (135448485): carnitine O-palmitoyltransferase 1, liver isoform [K08765; EC 2.3.1.21]
- ACSBG1 (135452065): long-chain-fatty-acid---CoA ligase [K15013; EC 6.2.1.3]
- ACSBG2 (135459005): long-chain-fatty-acid---CoA ligase [K15013; EC 6.2.1.3]
- IRS1 (135451675): insulin receptor substrate 1 [K16172]
- PRKCQ (135442815): novel protein kinase C theta type [K18052; EC 2.7.11.13]
- CPT1B (135442855): carnitine O-palmitoyltransferase 1, muscle isoform [K19523; EC 2.3.1.21]
